Organism: Cucumis sativus
Source: MapMan bin assignment (MapMan store resource 536)

Genes assigned to this bin (1):
- yp_004849341.1

MapMan bin: Protein biosynthesis > organelle machinery > mitochondrial ribosome biogenesis > large ribosomal subunit proteome > component uL5m
Identifier: 17.6.1.2.5
Parent bin: Protein biosynthesis > organelle machinery > mitochondrial ribosome biogenesis > large ribosomal subunit proteome
